EMBL GEMs Porphyrobacter dokdonensis DSW 74: Cell Envelope Biosynthesis
Organism: Porphyrobacter dokdonensis DSW 74
118 reactions and 42 genes.
The model file names no subsystems; reactions are grouped by the subsystem or pathway that their identifiers have in BiGG, VMH, KEGG or MetaCyc, so a group may be only a fragment of its pathway.

- Acetoacetyl-ACP + H+ + Nicotinamide adenine dinucleotide phosphate - reduced <-> (3R)-3-Hydroxyacyl-[acyl-carrier protein] + Nicotinamide adenine dinucleotide phosphate in the cytosol. 3-oxoacyl-[acyl-carrier-protein] reductase (n-C4:0) (EC 1.1.1.100), encoded by WP_068862557.1 or WP_068863028.1 or WP_068864323.1 or WP_068864364.1.
- (3R)-3-Hydroxyacyl-[acyl-carrier protein] -> But-2-enoyl-[acyl-carrier protein] + H2O in the cytosol. 3-hydroxyacyl-[acyl-carrier-protein] dehydratase (n-C4:0) (EC 4.2.1.58), encoded by WP_068861831.1.
- But-2-enoyl-[acyl-carrier protein] + H+ + Nicotinamide adenine dinucleotide - reduced -> Butyryl-ACP (n-C4:0ACP) + Nicotinamide adenine dinucleotide in the cytosol. Enoyl-[acyl-carrier-protein] reductase (NADH) (n-C4:0) (EC 2.3.1.-), encoded by WP_068863521.1 or WP_068864428.1.
- Butyryl-ACP (n-C4:0ACP) + H+ + Malonyl-[acyl-carrier protein] -> 3-Oxohexanoyl-[acyl-carrier protein] + Acyl carrier protein + CO2 in the cytosol. 3-oxoacyl-[acyl-carrier-protein] synthase (n-C6:0) (EC 2.3.1.86), encoded by WP_068861857.1 or WP_068861980.1.
- 3-Oxohexanoyl-[acyl-carrier protein] + H+ + Nicotinamide adenine dinucleotide phosphate - reduced <-> (R)-3-Hydroxyhexanoyl-[acyl-carrier protein] + Nicotinamide adenine dinucleotide phosphate in the cytosol. 3-oxoacyl-[acyl-carrier-protein] reductase (n-C6:0) (EC 2.3.1.86), encoded by WP_068862557.1 or WP_068863028.1 or WP_068864323.1 or WP_068864364.1.
- (R)-3-Hydroxyhexanoyl-[acyl-carrier protein] -> H2O + Trans-Hex-2-enoyl-[acyl-carrier protein] in the cytosol. 3-hydroxyacyl-[acyl-carrier-protein] dehydratase (n-C6:0) (EC 4.2.1.59), encoded by WP_068861831.1.
- H+ + Nicotinamide adenine dinucleotide - reduced + Trans-Hex-2-enoyl-[acyl-carrier protein] -> Hexanoyl-ACP (n-C6:0ACP) + Nicotinamide adenine dinucleotide in the cytosol. Enoyl-[acyl-carrier-protein] reductase (NADH) (n-C6:0) (EC 2.3.1.-), encoded by WP_068863521.1 or WP_068864428.1.
- H+ + Hexanoyl-ACP (n-C6:0ACP) + Malonyl-[acyl-carrier protein] -> 3-Oxooctanoyl-[acyl-carrier protein] + Acyl carrier protein + CO2 in the cytosol. 3-oxoacyl-[acyl-carrier-protein] synthase (n-C8:0) (EC 2.3.1.86), encoded by WP_068861857.1 or WP_068861980.1.
- 3-Oxooctanoyl-[acyl-carrier protein] + H+ + Nicotinamide adenine dinucleotide phosphate - reduced <-> (R)-3-Hydroxyoctanoyl-[acyl-carrier protein] + Nicotinamide adenine dinucleotide phosphate in the cytosol. 3-oxoacyl-[acyl-carrier-protein] reductase (n-C8:0) (EC 2.3.1.86), encoded by WP_068862557.1 or WP_068863028.1 or WP_068864323.1 or WP_068864364.1.
- (R)-3-Hydroxyoctanoyl-[acyl-carrier protein] -> H2O + Trans-Oct-2-enoyl-[acyl-carrier protein] in the cytosol. 3-hydroxyacyl-[acyl-carrier-protein] dehydratase (n-C8:0) (EC 4.2.1.59), encoded by WP_068861831.1.
- H+ + Nicotinamide adenine dinucleotide - reduced + Trans-Oct-2-enoyl-[acyl-carrier protein] -> Nicotinamide adenine dinucleotide + Octanoyl-ACP (n-C8:0ACP) in the cytosol. Enoyl-[acyl-carrier-protein] reductase (NADH) (n-C8:0) (EC 2.3.1.-), encoded by WP_068863521.1 or WP_068864428.1.
- H+ + Malonyl-[acyl-carrier protein] + Octanoyl-ACP (n-C8:0ACP) -> 3-Oxodecanoyl-[acyl-carrier protein] + Acyl carrier protein + CO2 in the cytosol. 3-oxoacyl-[acyl-carrier-protein] synthase (n-C10:0) (EC 2.3.1.86), encoded by WP_068861857.1 or WP_068861980.1.
- 3-Oxodecanoyl-[acyl-carrier protein] + H+ + Nicotinamide adenine dinucleotide phosphate - reduced <-> (R)-3-Hydroxydecanoyl-[acyl-carrier protein] + Nicotinamide adenine dinucleotide phosphate in the cytosol. 3-oxoacyl-[acyl-carrier-protein] reductase (n-C10:0) (EC 2.3.1.86), encoded by WP_068862557.1 or WP_068863028.1 or WP_068864323.1 or WP_068864364.1.
- (R)-3-Hydroxydecanoyl-[acyl-carrier protein] -> H2O + Trans-Dec-2-enoyl-[acyl-carrier protein] in the cytosol. 3-hydroxyacyl-[acyl-carrier-protein] dehydratase (n-C10:0) (EC 4.2.1.59), encoded by WP_068861831.1.
- H+ + Nicotinamide adenine dinucleotide - reduced + Trans-Dec-2-enoyl-[acyl-carrier protein] -> Decanoyl-ACP (n-C10:0ACP) + Nicotinamide adenine dinucleotide in the cytosol. Enoyl-[acyl-carrier-protein] reductase (NADH) (n-C10:0) (EC 2.3.1.-), encoded by WP_068863521.1 or WP_068864428.1.
- Decanoyl-ACP (n-C10:0ACP) + H+ + Malonyl-[acyl-carrier protein] -> 3-Oxododecanoyl-[acyl-carrier protein] + Acyl carrier protein + CO2 in the cytosol. 3-oxoacyl-[acyl-carrier-protein] synthase (n-C12:0) (EC 2.3.1.86), encoded by WP_068861857.1 or WP_068861980.1.
- 3-Oxododecanoyl-[acyl-carrier protein] + H+ + Nicotinamide adenine dinucleotide phosphate - reduced <-> (R)-3-Hydroxydodecanoyl-[acyl-carrier protein] + Nicotinamide adenine dinucleotide phosphate in the cytosol. 3-oxoacyl-[acyl-carrier-protein] reductase (n-C12:0) (EC 2.3.1.86), encoded by WP_068862557.1 or WP_068863028.1 or WP_068864323.1 or WP_068864364.1.
- (R)-3-Hydroxydodecanoyl-[acyl-carrier protein] -> H2O + Trans-Dodec-2-enoyl-[acyl-carrier protein] in the cytosol. 3-hydroxyacyl-[acyl-carrier-protein] dehydratase (n-C12:0) (EC 4.2.1.59), encoded by WP_068861831.1.
- H+ + Nicotinamide adenine dinucleotide - reduced + Trans-Dodec-2-enoyl-[acyl-carrier protein] -> Dodecanoyl-ACP (n-C12:0ACP) + Nicotinamide adenine dinucleotide in the cytosol. Enoyl-[acyl-carrier-protein] reductase (NADH) (n-C12:0) (EC 2.3.1.-), encoded by WP_068863521.1 or WP_068864428.1.
- Dodecanoyl-ACP (n-C12:0ACP) + H+ + Malonyl-[acyl-carrier protein] -> 3-Oxotetradecanoyl-[acyl-carrier protein] + Acyl carrier protein + CO2 in the cytosol. 3-oxoacyl-[acyl-carrier-protein] synthase (n-C14:0) (EC 2.3.1.86), encoded by WP_068861857.1 or WP_068861980.1.
- 3-Oxotetradecanoyl-[acyl-carrier protein] + H+ + Nicotinamide adenine dinucleotide phosphate - reduced <-> (R)-3-Hydroxytetradecanoyl-[acyl-carrier protein] + Nicotinamide adenine dinucleotide phosphate in the cytosol. 3-oxoacyl-[acyl-carrier-protein] reductase (n-C14:0) (EC 2.3.1.86), encoded by WP_068862557.1 or WP_068863028.1 or WP_068864323.1 or WP_068864364.1.
- (R)-3-Hydroxytetradecanoyl-[acyl-carrier protein] -> H2O + Trans-Tetradec-2-enoyl-[acyl-carrier protein] in the cytosol. 3-hydroxyacyl-[acyl-carrier-protein] dehydratase (n-C14:0) (EC 4.2.1.59), encoded by WP_068861831.1.
- H+ + Nicotinamide adenine dinucleotide - reduced + Trans-Tetradec-2-enoyl-[acyl-carrier protein] -> Myristoyl-ACP (n-C14:0ACP) + Nicotinamide adenine dinucleotide in the cytosol. Enoyl-[acyl-carrier-protein] reductase (NADH) (n-C14:0) (EC 2.3.1.-), encoded by WP_068863521.1 or WP_068864428.1.
- H+ + Malonyl-[acyl-carrier protein] + Myristoyl-ACP (n-C14:0ACP) -> 3-Oxohexadecanoyl-[acyl-carrier protein] + Acyl carrier protein + CO2 in the cytosol. 3-oxoacyl-[acyl-carrier-protein] synthase (n-C16:0) (EC 2.3.1.86), encoded by WP_068861857.1 or WP_068861980.1.
- 3-Oxohexadecanoyl-[acyl-carrier protein] + H+ + Nicotinamide adenine dinucleotide phosphate - reduced <-> R-3-hydroxypalmitoyl-[acyl-carrier protein] + Nicotinamide adenine dinucleotide phosphate in the cytosol. 3-oxoacyl-[acyl-carrier-protein] reductase (n-C16:0) (EC 2.3.1.86), encoded by WP_068862557.1 or WP_068863028.1 or WP_068864323.1 or WP_068864364.1.
- R-3-hydroxypalmitoyl-[acyl-carrier protein] -> H2O + Trans-Hexadec-2-enoyl-[acyl-carrier protein] in the cytosol. 3-hydroxyacyl-[acyl-carrier-protein] dehydratase (n-C16:0) (EC 4.2.1.59), encoded by WP_068861831.1.
- H+ + Nicotinamide adenine dinucleotide - reduced + Trans-Hexadec-2-enoyl-[acyl-carrier protein] -> Nicotinamide adenine dinucleotide + Palmitoyl-ACP (n-C16:0ACP) in the cytosol. Enoyl-[acyl-carrier-protein] reductase (NADH) (n-C16:0) (EC 1.3.1.9), encoded by WP_068863521.1 or WP_068864428.1.
- H+ + Malonyl-[acyl-carrier protein] + Palmitoyl-ACP (n-C16:0ACP) -> 3-Oxooctadecanoyl-[acyl-carrier protein] + Acyl carrier protein + CO2 in the cytosol. 3-oxoacyl-[acyl-carrier-protein] synthase (n-C18:0) (EC 2.3.1.41), encoded by WP_068861857.1 or WP_068861980.1.
- 3-Oxooctadecanoyl-[acyl-carrier protein] + H+ + Nicotinamide adenine dinucleotide phosphate - reduced <-> (R)-3-Hydroxyoctadecanoyl-[acyl-carrier protein] + Nicotinamide adenine dinucleotide phosphate in the cytosol. 3-oxoacyl-[acyl-carrier-protein] reductase (n-C18:0) (EC 1.1.1.100), encoded by WP_068862557.1 or WP_068863028.1 or WP_068864323.1 or WP_068864364.1.
- (R)-3-Hydroxyoctadecanoyl-[acyl-carrier protein] -> H2O + Trans-octadec-2-enoyl-[acyl-carrier protein] in the cytosol. 3-hydroxyacyl-[acyl-carrier-protein] dehydratase (n-C18:0) (EC 4.2.1.61), encoded by WP_068861831.1.
- H+ + Nicotinamide adenine dinucleotide - reduced + Trans-octadec-2-enoyl-[acyl-carrier protein] -> Nicotinamide adenine dinucleotide + Octadecanoyl-ACP (n-C18:0ACP) in the cytosol. Enoyl-[acyl-carrier-protein] reductase (NADH) (n-C18:0) (EC 1.3.1.9), encoded by WP_068863521.1 or WP_068864428.1.
- H+ + Nicotinamide adenine dinucleotide phosphate - reduced + Trans-octadec-2-enoyl-[acyl-carrier protein] -> Nicotinamide adenine dinucleotide phosphate + Octadecanoyl-ACP (n-C18:0ACP) in the cytosol. Enoyl-[acyl-carrier-protein] reductase (NADPH) (n-C18:0) (EC 1.3.1.10), encoded by WP_068864428.1.
- Acyl carrier protein + ATP + Tetradecanoate (n-C14:0) -> AMP + Myristoyl-ACP (n-C14:0ACP) + Diphosphate in the cytosol. Acyl-[acyl-carrier-protein] synthetase (n-C14:0) (EC 6.2.1.20), encoded by WP_068861849.1.
- Acyl carrier protein + ATP + Tetradecenoate (n-C14:1) -> AMP + Diphosphate + Cis-tetradec-7-enoyl-[acyl-carrier protein] (n-C14:1) in the cytosol. Acyl-[acyl-carrier-protein] synthetase  (n-C14:1) (EC 6.2.1.20), encoded by WP_068861849.1.
- H+ + Malonyl-[acyl-carrier protein] + Cis-tetradec-7-enoyl-[acyl-carrier protein] (n-C14:1) -> 3-oxo-cis-palm-9-eoyl-[acyl-carrier protein] + Acyl carrier protein + CO2 in the cytosol. 3-oxoacyl-[acyl-carrier-protein] synthase (n-C16:1) (EC 2.3.1.41), encoded by WP_068861857.1 or WP_068861980.1.
- 3-oxo-cis-palm-9-eoyl-[acyl-carrier protein] + H+ + Nicotinamide adenine dinucleotide phosphate - reduced -> (R)-3-hydroxy-cis-palm-9-eoyl-[acyl-carrier protein] + Nicotinamide adenine dinucleotide phosphate in the cytosol. 3-oxoacyl-[acyl-carrier-protein] reductase (n-C16:1) (EC 1.1.1.100), encoded by WP_068862557.1 or WP_068863028.1 or WP_068864323.1 or WP_068864364.1.
- (R)-3-hydroxy-cis-palm-9-eoyl-[acyl-carrier protein] -> H2O + Trans-3-cis-9-palmitoleoyl-[acyl-carrier protein] in the cytosol. 3-hydroxyacyl-[acyl-carrier-protein] dehydratase (n-C16:1) (EC 4.2.1.61), encoded by WP_068861831.1.
- H+ + Nicotinamide adenine dinucleotide - reduced + Trans-3-cis-9-palmitoleoyl-[acyl-carrier protein] -> Cis-hexadec-9-enoyl-[acyl-carrier protein] (n-C16:1) + Nicotinamide adenine dinucleotide in the cytosol. Enoyl-[acyl-carrier-protein] reductase (NADH) (n-C16:1) (EC 1.3.1.9), encoded by WP_068863521.1 or WP_068864428.1.
- H+ + Cis-hexadec-9-enoyl-[acyl-carrier protein] (n-C16:1) + Malonyl-[acyl-carrier protein] -> 3-oxo-cis-vacc-11-enoyl-[acyl-carrier protein] + Acyl carrier protein + CO2 in the cytosol. 3-oxoacyl-[acyl-carrier-protein] synthase (n-C18:1) (EC 2.3.1.179), encoded by WP_068861857.1 or WP_068861980.1.
- 3-oxo-cis-vacc-11-enoyl-[acyl-carrier protein] + H+ + Nicotinamide adenine dinucleotide phosphate - reduced -> (R)-3-hydroxy-cis-vacc-11-enoyl-[acyl-carrier protein] + Nicotinamide adenine dinucleotide phosphate in the cytosol. 3-oxoacyl-[acyl-carrier-protein] reductase (n-C18:1) (EC 1.1.1.100), encoded by WP_068862557.1 or WP_068863028.1 or WP_068864323.1 or WP_068864364.1.
- (R)-3-hydroxy-cis-vacc-11-enoyl-[acyl-carrier protein] -> H2O + Trans-3-cis-11-vacceoyl-[acyl-carrier protein] in the cytosol. 3-hydroxyacyl-[acyl-carrier-protein] dehydratase (n-C18:1) (EC 4.2.1.61), encoded by WP_068861831.1.
- H+ + Nicotinamide adenine dinucleotide - reduced + Trans-3-cis-11-vacceoyl-[acyl-carrier protein] -> Nicotinamide adenine dinucleotide + Cis-octadec-11-enoyl-[acyl-carrier protein] (n-C18:1) in the cytosol. Enoyl-[acyl-carrier-protein] reductase (NADH) (n-C18:1) (EC 1.3.1.9), encoded by WP_068863521.1 or WP_068864428.1.
- H+ + Nicotinamide adenine dinucleotide phosphate - reduced + Trans-3-cis-11-vacceoyl-[acyl-carrier protein] -> Nicotinamide adenine dinucleotide phosphate + Cis-octadec-11-enoyl-[acyl-carrier protein] (n-C18:1) in the cytosol. Enoyl-[acyl-carrier-protein] reductase (NADPH) (n-C18:1) (EC 1.3.1.10), encoded by WP_068864428.1.
- Acyl carrier protein + ATP + Hexadecanoate (n-C16:0) -> AMP + Palmitoyl-ACP (n-C16:0ACP) + Diphosphate in the cytosol. Acyl-[acyl-carrier-protein] synthetase  (n-C16:0) (EC 6.2.1.20), encoded by WP_068861849.1.
- Acyl carrier protein + ATP + Hexadecenoate (n-C16:1) -> AMP + Cis-hexadec-9-enoyl-[acyl-carrier protein] (n-C16:1) + Diphosphate in the cytosol. Acyl-[acyl-carrier-protein] synthetase  (n-C16:1), encoded by WP_068861849.1.
- Acyl carrier protein + ATP + Octadecenoate (n-C18:1) -> AMP + Cis-octadec-11-enoyl-[acyl-carrier protein] (n-C18:1) + Diphosphate in the cytosol. Acyl-[acyl-carrier-protein] synthetase  (n-C18:1), encoded by WP_068861849.1.
- Acyl carrier protein + ATP + Octadecanoate (n-C18:0) -> AMP + Octadecanoyl-ACP (n-C18:0ACP) + Diphosphate in the cytosol. Acyl-[acyl-carrier-protein] synthetase  (n-C18:0) (EC 6.2.1.20), encoded by WP_068861849.1.
- Acyl carrier protein + ATP + Dodecanoate (n-C12:0) -> AMP + Dodecanoyl-ACP (n-C12:0ACP) + Diphosphate in the cytosol. Acyl-[acyl-carrier-protein] synthetase  (n-C12:0) (EC 6.2.1.), encoded by WP_068861849.1.
- Acyl carrier protein + ATP + Decanoate (n-C10:0) -> AMP + Decanoyl-ACP (n-C10:0ACP) + Diphosphate in the cytosol. Acyl-[acyl-carrier-protein] synthetase  (n-C10:0) (EC 6.2.1.20), encoded by WP_068861849.1.
- Acyl carrier protein + ATP + Octanoate (n-C8:0) -> AMP + Octanoyl-ACP (n-C8:0ACP) + Diphosphate in the cytosol. Acyl-[acyl-carrier-protein] synthetase  (n-C8:0) (EC 6.2.1.), encoded by WP_068861849.1.
- H+ + Nicotinamide adenine dinucleotide phosphate - reduced + Trans-3-cis-9-palmitoleoyl-[acyl-carrier protein] -> Cis-hexadec-9-enoyl-[acyl-carrier protein] (n-C16:1) + Nicotinamide adenine dinucleotide phosphate in the cytosol. Enoyl-[acyl-carrier-protein] reductase (NADPH) (n-C16:1) (EC 1.3.1.10), encoded by WP_068864428.1.
- H+ + Nicotinamide adenine dinucleotide phosphate - reduced + Trans-Hexadec-2-enoyl-[acyl-carrier protein] -> Nicotinamide adenine dinucleotide phosphate + Palmitoyl-ACP (n-C16:0ACP) in the cytosol. Enoyl-[acyl-carrier-protein] reductase (NADPH) (n-C16:0) (EC 1.3.1.10), encoded by WP_068864428.1.
- H+ + Nicotinamide adenine dinucleotide phosphate - reduced + Trans-Tetradec-2-enoyl-[acyl-carrier protein] -> Myristoyl-ACP (n-C14:0ACP) + Nicotinamide adenine dinucleotide phosphate in the cytosol. Enoyl-[acyl-carrier-protein] reductase (NADPH) (n-C14:0) (EC 2.3.1.86), encoded by WP_068864428.1.
- H+ + Nicotinamide adenine dinucleotide phosphate - reduced + Trans-Dodec-2-enoyl-[acyl-carrier protein] -> Dodecanoyl-ACP (n-C12:0ACP) + Nicotinamide adenine dinucleotide phosphate in the cytosol. Enoyl-[acyl-carrier-protein] reductase (NADPH) (n-C12:0) (EC 2.3.1.86), encoded by WP_068864428.1.
- H+ + Nicotinamide adenine dinucleotide phosphate - reduced + Trans-Dec-2-enoyl-[acyl-carrier protein] -> Decanoyl-ACP (n-C10:0ACP) + Nicotinamide adenine dinucleotide phosphate in the cytosol. Enoyl-[acyl-carrier-protein] reductase (NADPH) (n-C10:0) (EC 2.3.1.86), encoded by WP_068864428.1.
- Trans-Dec-2-enoyl-[acyl-carrier protein] <-> Cis-dec-3-enoyl-[acyl-carrier protein] (n-C10:1) in the cytosol. Trans-2-decenoyl-ACP isomerase, encoded by WP_068861831.1.
- Cis-dec-3-enoyl-[acyl-carrier protein] (n-C10:1) + H+ + Malonyl-[acyl-carrier protein] -> 3-oxo-cis-dodec-5-enoyl-[acyl-carrier protein] + Acyl carrier protein + CO2 in the cytosol. 3-oxoacyl-[acyl-carrier-protein] synthase (n-C12:1) (EC 2.3.1.41), encoded by WP_068861857.1 or WP_068861980.1.
- 3-oxo-cis-dodec-5-enoyl-[acyl-carrier protein] + H+ + Nicotinamide adenine dinucleotide phosphate - reduced -> (R)-3-hydroxy-cis-dodec-5-enoyl-[acyl-carrier protein] + Nicotinamide adenine dinucleotide phosphate in the cytosol. 3-oxoacyl-[acyl-carrier-protein] reductase (n-C12:1) (EC 1.1.1.100), encoded by WP_068862557.1 or WP_068863028.1 or WP_068864323.1 or WP_068864364.1.
- (R)-3-hydroxy-cis-dodec-5-enoyl-[acyl-carrier protein] -> H2O + Trans-3-cis-5-dodecenoyl-[acyl-carrier protein] in the cytosol. 3-hydroxyacyl-[acyl-carrier-protein] dehydratase (n-C12:1) (EC 4.2.1.61), encoded by WP_068861831.1.
- H+ + Nicotinamide adenine dinucleotide - reduced + Trans-3-cis-5-dodecenoyl-[acyl-carrier protein] -> Cis-dodec-5-enoyl-[acyl-carrier protein] (n-C12:1) + Nicotinamide adenine dinucleotide in the cytosol. Enoyl-[acyl-carrier-protein] reductase (NADH) (n-C12:1) (EC 1.3.1.9), encoded by WP_068863521.1 or WP_068864428.1.
- Cis-dodec-5-enoyl-[acyl-carrier protein] (n-C12:1) + H+ + Malonyl-[acyl-carrier protein] -> 3-oxo-cis-myristol-7-eoyl-[acyl-carrier protein] + Acyl carrier protein + CO2 in the cytosol. 3-oxoacyl-[acyl-carrier-protein] synthase (n-C14:1) (EC 2.3.1.41), encoded by WP_068861857.1 or WP_068861980.1.
- 3-oxo-cis-myristol-7-eoyl-[acyl-carrier protein] + H+ + Nicotinamide adenine dinucleotide phosphate - reduced -> (R)-3-hydroxy-cis-myristol-7-eoyl-[acyl-carrier protein] + Nicotinamide adenine dinucleotide phosphate in the cytosol. 3-oxoacyl-[acyl-carrier-protein] reductase (n-C14:1) (EC 1.1.1.100), encoded by WP_068862557.1 or WP_068863028.1 or WP_068864323.1 or WP_068864364.1.
- (R)-3-hydroxy-cis-myristol-7-eoyl-[acyl-carrier protein] -> H2O + Trans-3-cis-7-myristoleoyl-[acyl-carrier protein] in the cytosol. 3-hydroxyacyl-[acyl-carrier-protein] dehydratase (n-C14:1) (EC 4.2.1.61), encoded by WP_068861831.1.
- H+ + Nicotinamide adenine dinucleotide - reduced + Trans-3-cis-7-myristoleoyl-[acyl-carrier protein] -> Nicotinamide adenine dinucleotide + Cis-tetradec-7-enoyl-[acyl-carrier protein] (n-C14:1) in the cytosol. Enoyl-[acyl-carrier-protein] reductase (NADH) (n-C14:1) (EC 1.3.1.9), encoded by WP_068863521.1 or WP_068864428.1.
- H+ + Nicotinamide adenine dinucleotide phosphate - reduced + Trans-3-cis-7-myristoleoyl-[acyl-carrier protein] -> Nicotinamide adenine dinucleotide phosphate + Cis-tetradec-7-enoyl-[acyl-carrier protein] (n-C14:1) in the cytosol. Enoyl-[acyl-carrier-protein] reductase (NADPH) (n-C14:1) (EC 1.3.1.10), encoded by WP_068864428.1.
- H+ + Nicotinamide adenine dinucleotide phosphate - reduced + Trans-3-cis-5-dodecenoyl-[acyl-carrier protein] -> Cis-dodec-5-enoyl-[acyl-carrier protein] (n-C12:1) + Nicotinamide adenine dinucleotide phosphate in the cytosol. Enoyl-[acyl-carrier-protein] reductase (NADPH) (n-C12:1) (EC 1.3.1.10), encoded by WP_068864428.1.
- H+ + Nicotinamide adenine dinucleotide phosphate - reduced + Trans-Oct-2-enoyl-[acyl-carrier protein] -> Nicotinamide adenine dinucleotide phosphate + Octanoyl-ACP (n-C8:0ACP) in the cytosol. Enoyl-[acyl-carrier-protein] reductase (NADPH) (n-C8:0) (EC 2.3.1.86), encoded by WP_068864428.1.
- H+ + Nicotinamide adenine dinucleotide phosphate - reduced + Trans-Hex-2-enoyl-[acyl-carrier protein] -> Hexanoyl-ACP (n-C6:0ACP) + Nicotinamide adenine dinucleotide phosphate in the cytosol. Enoyl-[acyl-carrier-protein] reductase (NADPH) (n-C6:0) (EC 2.3.1.86), encoded by WP_068864428.1.
- But-2-enoyl-[acyl-carrier protein] + H+ + Nicotinamide adenine dinucleotide phosphate - reduced -> Butyryl-ACP (n-C4:0ACP) + Nicotinamide adenine dinucleotide phosphate in the cytosol. Enoyl-[acyl-carrier-protein] reductase (NADPH) (n-C4:0) (EC 2.3.1.86), encoded by WP_068864428.1.
- 2 D-Alanine + ATP <-> ADP + D-Alanyl-D-alanine + H+ + Phosphate in the cytosol. D-alanine-D-alanine ligase (reversible) (EC 6.3.2.4), encoded by WP_068862303.1 or WP_068865704.1.
- D-Alanyl-D-alanine + ATP + UDP-N-acetylmuramoyl-L-alanyl-D-gamma-glutamyl-meso-2,6-diaminopimelate -> ADP + H+ + Phosphate + UDP-N-acetylmuramoyl-L-alanyl-D-glutamyl-meso-2,6-diaminopimeloyl-D-alanyl-D-alanine in the cytosol. UDP-N-acetylmuramoyl-L-alanyl-D-glutamyl-meso-2,6-diaminopimeloyl-D-alanyl-D-alanine synthetase (EC 6.3.2.10), encoded by WP_068865698.1.
- Undecaprenyl phosphate + UDP-N-acetylmuramoyl-L-alanyl-D-glutamyl-meso-2,6-diaminopimeloyl-D-alanyl-D-alanine -> Undecaprenyl-diphospho-N-acetylmuramoyl-L-alanyl-D-glutamyl-meso-2,6-diaminopimeloyl-D-alanyl-D-alanine + UMP in the cytosol. Phospho-N-acetylmuramoyl-pentapeptide-transferase (meso-2,6-diaminopimelate) (EC 2.7.8.13), encoded by WP_068865699.1.
- UDP-N-acetyl-D-glucosamine + Undecaprenyl-diphospho-N-acetylmuramoyl-L-alanyl-D-glutamyl-meso-2,6-diaminopimeloyl-D-alanyl-D-alanine -> H+ + Undecaprenyl-diphospho-N-acetylmuramoyl-(N-acetylglucosamine)-L-ala-D-glu-meso-2,6-diaminopimeloyl-D-ala-D-ala + UDP in the cytosol. UDP-N-acetylglucosamine-N-acetylmuramyl-(pentapeptide)pyrophosphoryl-undecaprenol N-acetylglucosamine transferase (EC 2.4.1.227), encoded by WP_068865702.1.
- ATP [cytosol] + Coenzyme A [cytosol] + Decanoate (n-C10:0) [periplasm] + H+ [periplasm] -> AMP [cytosol] + Decanoyl-CoA (n-C10:0CoA) [cytosol] + H+ [cytosol] + Diphosphate [cytosol]. Fatty-acid-CoA ligase (decanoate transport via vectoral Co-A coupling), encoded by WP_068862274.1 or WP_068862632.1 or WP_068863021.1 or WP_068863527.1 or WP_084440009.1.
- Decanoyl-CoA (n-C10:0CoA) + H2O -> Coenzyme A + Decanoate (n-C10:0) + H+ in the cytosol. Fatty-acid-CoA thioesterase (decanoate) (EC 3.1.2.2), encoded by WP_068862654.1.
- ATP [cytosol] + Coenzyme A [cytosol] + Dodecanoate (n-C12:0) [periplasm] + H+ [periplasm] -> AMP [cytosol] + Dodecanoyl-CoA (n-C12:0CoA) [cytosol] + H+ [cytosol] + Diphosphate [cytosol]. Fatty-acid-CoA ligase (dodecanoate transport via vectoral Co-A coupling), encoded by WP_068862274.1 or WP_068862632.1 or WP_068863021.1 or WP_068863527.1 or WP_084440009.1.
- Dodecanoyl-CoA (n-C12:0CoA) + H2O -> Coenzyme A + Dodecanoate (n-C12:0) + H+ in the cytosol. Fatty-acid-CoA thioesterase (dodecanoate) (EC 3.1.2.2), encoded by WP_068862654.1.
- ATP [cytosol] + Coenzyme A [cytosol] + H+ [periplasm] + Tetradecanoate (n-C14:0) [periplasm] -> AMP [cytosol] + H+ [cytosol] + Diphosphate [cytosol] + Tetradecanoyl-CoA (n-C14:0CoA) [cytosol]. Fatty-acid-CoA ligase (tetradecanoate transport via vectoral Co-A coupling), encoded by WP_068862274.1 or WP_068862632.1 or WP_068863021.1 or WP_068863527.1 or WP_084440009.1.
- H2O + Tetradecanoyl-CoA (n-C14:0CoA) -> Coenzyme A + H+ + Tetradecanoate (n-C14:0) in the cytosol. Fatty-acid-CoA thioesterase (tetradecanoate) (EC 3.1.2.2), encoded by WP_068862654.1.
- ATP [cytosol] + Coenzyme A [cytosol] + H+ [periplasm] + Tetradecenoate (n-C14:1) [periplasm] -> AMP [cytosol] + H+ [cytosol] + Diphosphate [cytosol] + Tetradecenoyl-CoA (n-C14:1CoA) [cytosol]. Fatty-acid-CoA ligase (tetradecenoate transport via vectoral Co-A coupling), encoded by WP_068862274.1 or WP_068862632.1 or WP_068863021.1 or WP_068863527.1 or WP_084440009.1.
- H2O + Tetradecenoyl-CoA (n-C14:1CoA) -> Coenzyme A + H+ + Tetradecenoate (n-C14:1) in the cytosol. Fatty-acid-CoA thioesterase (tetradecenoate), encoded by WP_068862654.1.
- ATP [cytosol] + Coenzyme A [cytosol] + H+ [periplasm] + Hexadecanoate (n-C16:0) [periplasm] -> AMP [cytosol] + H+ [cytosol] + Palmitoyl-CoA (n-C16:0CoA) [cytosol] + Diphosphate [cytosol]. Fatty-acid-CoA ligase (hexadecanoate transport via vectoral Co-A coupling), encoded by WP_068862274.1 or WP_068862632.1 or WP_068863021.1 or WP_068863527.1 or WP_084440009.1.
- H2O + Palmitoyl-CoA (n-C16:0CoA) -> Coenzyme A + H+ + Hexadecanoate (n-C16:0) in the cytosol. Fatty-acid-CoA thioesterase (hexadecanoate) (EC 3.1.2.22), encoded by WP_068862654.1.
- ATP [cytosol] + Coenzyme A [cytosol] + H+ [periplasm] + Hexadecenoate (n-C16:1) [periplasm] -> AMP [cytosol] + H+ [cytosol] + Hexadecenoyl-CoA (n-C16:1CoA) [cytosol] + Diphosphate [cytosol]. Fatty-acid-CoA ligase (hexadecenoate transport via vectoral Co-A coupling), encoded by WP_068862274.1 or WP_068862632.1 or WP_068863021.1 or WP_068863527.1 or WP_084440009.1.
- H2O + Hexadecenoyl-CoA (n-C16:1CoA) -> Coenzyme A + H+ + Hexadecenoate (n-C16:1) in the cytosol. Fatty-acid-CoA thioesterase (hexadecenoate), encoded by WP_068862654.1.
- ATP [cytosol] + Coenzyme A [cytosol] + H+ [periplasm] + Octadecanoate (n-C18:0) [periplasm] -> AMP [cytosol] + H+ [cytosol] + Diphosphate [cytosol] + Stearoyl-CoA (n-C18:0CoA) [cytosol]. Fatty-acid-CoA ligase (octadecanoate transport via vectoral Co-A coupling), encoded by WP_068862274.1 or WP_068862632.1 or WP_068863021.1 or WP_068863527.1 or WP_084440009.1.
- H2O + Stearoyl-CoA (n-C18:0CoA) -> Coenzyme A + H+ + Octadecanoate (n-C18:0) in the cytosol. Fatty-acid-CoA thioesterase (octadecanoate) (EC 3.1.2.2), encoded by WP_068862654.1.
- ATP [cytosol] + Coenzyme A [cytosol] + H+ [periplasm] + Octadecenoate (n-C18:1) [periplasm] -> AMP [cytosol] + H+ [cytosol] + Octadecenoyl-CoA (n-C18:1CoA) [cytosol] + Diphosphate [cytosol]. Fatty-acid-CoA ligase (octadecenoate transport via vectoral Co-A coupling), encoded by WP_068862274.1 or WP_068862632.1 or WP_068863021.1 or WP_068863527.1 or WP_084440009.1.
- H2O + Octadecenoyl-CoA (n-C18:1CoA) -> Coenzyme A + H+ + Octadecenoate (n-C18:1) in the cytosol. Fatty-acid-CoA thioesterase (octadecenoate), encoded by WP_068862654.1.
- ATP [cytosol] + Coenzyme A [cytosol] + H+ [periplasm] + Hexanoate (n-C6:0) [periplasm] -> AMP [cytosol] + H+ [cytosol] + Hexanoyl-CoA (n-C6:0CoA) [cytosol] + Diphosphate [cytosol]. Fatty-acid-CoA ligase (hexanoate transport via vectoral Co-A coupling), encoded by WP_068862274.1 or WP_068862632.1 or WP_068863021.1 or WP_068863527.1 or WP_084440009.1.
- H2O + Hexanoyl-CoA (n-C6:0CoA) -> Coenzyme A + H+ + Hexanoate (n-C6:0) in the cytosol. Fatty-acid-CoA thioesterase (hexanoate), encoded by WP_068862654.1.
- ATP [cytosol] + Coenzyme A [cytosol] + H+ [periplasm] + Octanoate (n-C8:0) [periplasm] -> AMP [cytosol] + H+ [cytosol] + Octanoyl-CoA (n-C8:0CoA) [cytosol] + Diphosphate [cytosol]. Fatty-acid-CoA ligase (octanoate transport via vectoral Co-A coupling), encoded by WP_068862274.1 or WP_068862632.1 or WP_068863021.1 or WP_068863527.1 or WP_084440009.1.
- H2O + Octanoyl-CoA (n-C8:0CoA) -> Coenzyme A + H+ + Octanoate (n-C8:0) in the cytosol. Fatty-acid-CoA thioesterase (octanoate), encoded by WP_068862654.1.
- Acetyl-CoA + D-Glucosamine 1-phosphate -> N-Acetyl-D-glucosamine 1-phosphate + Coenzyme A + H+ in the cytosol. Glucosamine-1-phosphate N-acetyltransferase (EC 2.3.1.157), encoded by WP_068861943.1.
- N-Acetyl-D-glucosamine 1-phosphate + H+ + UTP -> Diphosphate + UDP-N-acetyl-D-glucosamine in the cytosol. UDP-N-acetylglucosamine diphosphorylase (EC 2.7.7.23), encoded by WP_068861943.1.
- Phosphoenolpyruvate + UDP-N-acetyl-D-glucosamine -> Phosphate + UDP-N-acetyl-3-O-(1-carboxyvinyl)-D-glucosamine in the cytosol. UDP-N-acetylglucosamine 1-carboxyvinyltransferase (EC 2.5.1.7), encoded by WP_068863673.1.
- H+ + Nicotinamide adenine dinucleotide phosphate - reduced + UDP-N-acetyl-3-O-(1-carboxyvinyl)-D-glucosamine -> Nicotinamide adenine dinucleotide phosphate + UDP-N-acetylmuramate in the cytosol. UDP-N-acetylenolpyruvoylglucosamine reductase (EC 1.3.1.98), encoded by WP_068865757.1.
- L-Alanine + ATP + UDP-N-acetylmuramate -> ADP + H+ + Phosphate + UDP-N-acetylmuramoyl-L-alanine in the cytosol. UDP-N-acetylmuramoyl-L-alanine synthetase (EC 6.3.2.8), encoded by WP_068865703.1.
- ATP + D-Glutamate + UDP-N-acetylmuramoyl-L-alanine -> ADP + H+ + Phosphate + UDP-N-acetylmuramoyl-L-alanyl-D-glutamate in the cytosol. UDP-N-acetylmuramoyl-L-alanyl-D-glutamate synthetase (EC 6.3.2.9), encoded by WP_068865700.1.
- Meso-2,6-Diaminoheptanedioate + ATP + UDP-N-acetylmuramoyl-L-alanyl-D-glutamate -> ADP + H+ + Phosphate + UDP-N-acetylmuramoyl-L-alanyl-D-gamma-glutamyl-meso-2,6-diaminopimelate in the cytosol. UDP-N-acetylmuramoyl-L-alanyl-D-glutamyl-meso-2,6-diaminopimelate synthetase (EC 6.3.2.13), encoded by WP_068865697.1.
- CTP + D-Glucose 1-phosphate + H+ <-> Diphosphate + CDP-glucose in the cytosol. Alpha-D-glucose cytidylyltransferase (EC 2.7.7.33), no gene assigned.
- CDP-glucose -> H2O + CDP-4-dehydro-6-deoxy-D-glucose in the cytosol. CDP glucose 4 6 dehydratase (EC 4.2.1.45), no gene assigned.
- H+ + Nicotinamide adenine dinucleotide - reduced + CDP-4-dehydro-6-deoxy-D-glucose -> H2O + Nicotinamide adenine dinucleotide + CDP-4-dehydro-3-6-dideoxy-D-glucose in the cytosol. CDP 4 dehydro 6 deoxyglucose reductase, no gene assigned.
- H+ + Nicotinamide adenine dinucleotide - reduced + CDP-4-dehydro-3-6-dideoxy-D-glucose -> Nicotinamide adenine dinucleotide + CDP-abequose in the cytosol. CDP abequose synthase, no gene assigned.
- DTTP + D-Glucose 1-phosphate + H+ -> DTDPglucose + Diphosphate in the cytosol. Glucose-1-phosphate thymidylyltransferase (EC 2.7.7.24), encoded by WP_068863822.1.
- DTDPglucose -> DTDP-4-dehydro-6-deoxy-D-glucose + H2O in the cytosol. DTDPglucose 4,6-dehydratase (EC 4.2.1.46), encoded by WP_068863827.1.
- DTDP-4-dehydro-6-deoxy-D-glucose -> DTDP-4-dehydro-6-deoxy-L-mannose in the cytosol. DTDP-4-dehydrorhamnose 3,5-epimerase (EC 5.1.3.13), encoded by WP_068863824.1.
- DTDP-4-dehydro-6-deoxy-L-mannose + H+ + Nicotinamide adenine dinucleotide phosphate - reduced -> DTDP-L-rhamnose + Nicotinamide adenine dinucleotide phosphate in the cytosol. DTDP-4-dehydrorhamnose reductase (EC 1.1.1.133), encoded by WP_068863826.1.
- D-Glucose 1-phosphate + H+ + UTP -> Diphosphate + UDPglucose in the cytosol. UTP-glucose-1-phosphate uridylyltransferase (irreversible) (EC 2.7.7.9), encoded by WP_068863675.1.
- H2O + 2 Nicotinamide adenine dinucleotide + UDPglucose -> 3 H+ + 2 Nicotinamide adenine dinucleotide - reduced + UDP-D-glucuronate in the cytosol. UDPglucose 6-dehydrogenase (EC 1.1.1.22), encoded by WP_068864033.1.
- D-Fructose 6-phosphate + L-Glutamine -> D-Glucosamine 6-phosphate + L-Glutamate in the cytosol. Glutamine-fructose-6-phosphate transaminase (EC 2.6.1.16), encoded by WP_068862637.1.
- D-Glucosamine 1-phosphate <-> D-Glucosamine 6-phosphate in the cytosol. Phosphoglucosamine mutase (EC 5.4.2.10), encoded by WP_068865576.1.
- D-Glutamate <-> L-Glutamate in the cytosol. Glutamate racemase (EC 5.1.1.3), encoded by WP_068862033.1.
- H2O + 1D-myo-Inositol 1-phosphate -> Myo-Inositol + Phosphate in the cytosol. Myo-inositol 1-phosphatase (EC 3.1.3.25), encoded by WP_068862084.1 or WP_068863101.1 or WP_068864185.1 or WP_068864393.1.
- Acetyl-CoA + Undecaprenyl diphosphate galactose-rhamnose-mannose-abequose -> Coenzyme A + Undecaprenyl diphosphate galactose-rhamnose-mannose-abequose-acetyl in the cytosol. O-antigen Acetyl-Transferase, no gene assigned.
- H2O + Undecaprenyl diphosphate -> H+ + Phosphate + Undecaprenyl phosphate in the cytosol. Undecaprenyl-diphosphatase, encoded by WP_068863614.1.
- GDP-D-mannose + H2O -> GMP + 2 H+ + D-Mannose 1-phosphate in the cytosol. GDP-mannose phyrophosphatase (EC 3.6.1.21), no gene assigned.
- GDP + H+ + D-Mannose 1-phosphate -> GDP-D-mannose + Phosphate in the cytosol. Mannose-1-phosphate guanylyltransferase (GDP) (EC 2.7.7.22), encoded by WP_068865052.1.

Genes: WP_068861831.1, WP_068862557.1, WP_068863028.1, WP_068864323.1, WP_068864364.1, WP_068861857.1, WP_068861980.1, WP_068861849.1, WP_068862303.1, WP_068865704.1, WP_068863521.1, WP_068864428.1, WP_068862654.1, WP_068862274.1, WP_068862632.1, WP_068863021.1, WP_068863527.1, WP_084440009.1, WP_068861943.1, WP_068863822.1, WP_068863675.1, WP_068862637.1, WP_068862033.1, WP_068865052.1, WP_068862084.1, WP_068863101.1, WP_068864185.1, WP_068864393.1, WP_068865699.1, WP_068865576.1, WP_068863824.1, WP_068863826.1, WP_068863827.1, WP_068865697.1, WP_068863673.1, WP_068865702.1, WP_068865700.1, WP_068865703.1, WP_068865757.1, WP_068863614.1, WP_068864033.1, WP_068865698.1